Organism: Passerina amoena. Proteins placed by automatic annotation (unreviewed entries).

Sub-pathway: (S)-malate from fumarate
Step 1 of 1: fumarate hydratase (EC 4.2.1.2). Genes: Fh (PASAMO_R11684, A0A852D441)
  (S)-malate = fumarate + H2O [RHEA:12460]

Sub-pathway: isocitrate from oxaloacetate
Step 2 of 2: aconitate hydratase (EC 4.2.1.3). Genes: Aco2 (PASAMO_R03980, A0A852DAX1)
  citrate = D-threo-isocitrate [RHEA:10336]

Sub-pathway: succinate from succinyl-CoA (ligase route)
Step 1 of 1: succinate--CoA ligase (ADP-forming) (EC 6.2.1.5). Genes: Sucla2 (PASAMO_R06330, A0A852DPD2)
  succinate + ATP + CoA = succinyl-CoA + ADP + phosphate [RHEA:17661]
Step 1 of 1: succinate--CoA ligase (GDP-forming) (EC 6.2.1.4). Genes: Suclg2 (PASAMO_R04476, A0A852CTV3)
  GTP + succinate + CoA = succinyl-CoA + GDP + phosphate [RHEA:22120]

Pathway: tricarboxylic acid cycle (carbohydrate metabolism) in Passerina amoena.
